Organism: Polaribacter glomeratus. Proteins placed by automatic annotation (unreviewed entries).

Member: gamma-glutamyltransferase (EC 2.3.2.2); glutathione gamma-glutamate hydrolase (EC 3.4.19.13). Genes: BTO16_01455 (A0A2S7WUP5)
  an N-terminal (5-L-glutamyl)-[peptide] + an alpha-amino acid = 5-L-glutamyl amino acid + an N-terminal L-alpha-aminoacyl-[peptide] [RHEA:23904]
  an S-substituted glutathione + H2O = an S-substituted L-cysteinylglycine + L-glutamate [RHEA:59468]
  glutathione + H2O = L-cysteinylglycine + L-glutamate [RHEA:28807]

Pathway: glutathione metabolism (sulfur metabolism) in Polaribacter glomeratus.
